LPS lipid A biosynthesis in Parahoeflea halophila

Class: Bacterial outer membrane biogenesis. Proteins placed by automatic annotation (unreviewed entries).

Member: UDP-N-acetylglucosamine diphosphorylase (EC 2.7.7.23); glucosamine-1-phosphate N-acetyltransferase (EC 2.3.1.157). Genes: glmU (SAMN05877838_3771, A0A286IFC8)
  N-acetyl-alpha-D-glucosamine 1-phosphate + UTP + H(+) = UDP-N-acetyl-alpha-D-glucosamine + diphosphate [RHEA:13509]
  alpha-D-glucosamine 1-phosphate + acetyl-CoA = N-acetyl-alpha-D-glucosamine 1-phosphate + CoA + H(+) [RHEA:13725]
Member: UDP-3-O-(3-hydroxymyristoyl)glucosamine N-acyltransferase (EC 2.3.1.191). Genes: lpxD (SAMN05877838_3648, A0A286IF63)
  a UDP-3-O-[(3R)-3-hydroxyacyl]-alpha-D-glucosamine + a (3R)-hydroxyacyl-[ACP] = a UDP-2-N,3-O-bis[(3R)-3-hydroxyacyl]-alpha-D-glucosamine + holo-[ACP] + H(+) [RHEA:53836]
